GDP-L-fucose biosynthesis via de novo pathway in Pipistrellus kuhlii

Class: Nucleotide-sugar biosynthesis. Proteins placed by automatic annotation (unreviewed entries).

Sub-pathway: GDP-L-fucose from GDP-alpha-D-mannose
Step 1 of 2: GDP-mannose 4,6-dehydratase (EC 4.2.1.47). Genes: mPipKuh1_005648 (A0A7J8A670)
  GDP-alpha-D-mannose = GDP-4-dehydro-alpha-D-rhamnose + H2O [RHEA:23820]
Step 2 of 2: GDP-L-fucose synthase (EC 1.1.1.271). Genes: mPipKuh1_018187 (A0A7J7VPB1)
  GDP-beta-L-fucose + NADP(+) = GDP-4-dehydro-alpha-D-rhamnose + NADPH + H(+) [RHEA:18885]

Not placed at a step:
Other members. Genes: mPipKuh1_018187 (A0A7J7VP75)
